A KEGG organism pathway
Organism: Agromyces soli (Prokaryotes > Bacteria > Actinomycetota > Agromyces)
Genes are placed on KEGG's reference pathway by orthology. The organism may not use every step.

## Genes
  MTP13_09630: UvrD-helicase domain-containing protein [K03657; EC 5.6.2.4]
  MTP13_11545: ATP-dependent helicase [K03657; EC 5.6.2.4]
  MTP13_11560: ATP-dependent helicase [K03657; EC 5.6.2.4]
  xseA (MTP13_11135): exodeoxyribonuclease VII large subunit [K03601; EC 3.1.11.6]
  MTP13_11130: exodeoxyribonuclease VII small subunit [K03602; EC 3.1.11.6]
  MTP13_04745: single-stranded DNA-binding protein [K03111]
  ssb (MTP13_13080): single-stranded DNA-binding protein [K03111]
  dnaE (MTP13_15150): DNA polymerase III subunit alpha [K02337; EC 2.7.7.7]
  dnaN (MTP13_04655): DNA polymerase III subunit beta [K02338; EC 2.7.7.7]
  MTP13_10435: DNA polymerase III subunit gamma and tau [K02343; EC 2.7.7.7]
  MTP13_15050: DNA polymerase III subunit delta [K02340; EC 2.7.7.7]
  MTP13_10745: DNA polymerase III subunit delta' [K02341; EC 2.7.7.7]
  MTP13_11190: 3'-5' exonuclease [K02342; EC 2.7.7.7]
  MTP13_14115: 3'-5' exonuclease [K02342; EC 2.7.7.7]
  ligA (MTP13_12975): NAD-dependent DNA ligase LigA [K01972; EC 6.5.1.2]

This pathway is Mismatch repair - Agromyces soli.
KEGG pathway asoi03430
Class: Genetic Information Processing > Replication and repair

DNA mismatch repair (MMR) is a highly conserved biological pathway that plays a key role in maintaining genomic stability. MMR corrects DNA mismatches generated during DNA replication, thereby preventing mutations from becoming permanent in dividing cells. MMR also suppresses homologous recombination and was recently shown to play a role in DNA damage signaling. Defects in MMR are associated with genome-wide instability, predisposition to certain types of cancer including HNPCC, resistance to certain chemotherapeutic agents, and abnormalities in meiosis and sterility in mammalian systems. The Escherichia coli MMR pathway has been extensively studied and is well characterized. In E. coli, the mismatch-activated MutS-MutL-ATP complex licenses MutH to incise the nearest unmethylated GATC sequence. UvrD and an exonuclease generate a gap. This gap is filled by pol III and DNA ligase. The GATC sites are then methylated by Dam. Several human MMR proteins have been identified based on their homology to E. coli MMR proteins. These include human homologs of MutS and MutL. Although E. coli MutS and MutL proteins are homodimers, human MutS and MutL homologs are heterodimers. The role of hemimethylated dGATC sites as a signal for strand discrimination is not conserved from E. coli to human. Human MMR is presumed to be nick-directed in vivo, and is thought to discriminate daughter and template strands using a strand-specific nick.
